Riboflavin biosynthesis in Rhodobacter viridis

Class: Cofactor biosynthesis. Proteins placed by automatic annotation (unreviewed entries).

Sub-pathway: 2-hydroxy-3-oxobutyl phosphate from D-ribulose 5-phosphate
Step 1 of 1: 3,4-dihydroxy-2-butanone-4-phosphate synthase (EC 4.1.99.12). Genes: ribB (C8J30_11523, A0A318TVA5)
  D-ribulose 5-phosphate = (2S)-2-hydroxy-3-oxobutyl phosphate + formate + H(+) [RHEA:18457]

Sub-pathway: 5-amino-6-(D-ribitylamino)uracil from GTP
Step 1 of 4: GTP cyclohydrolase II (EC 3.5.4.25). Genes: ribA (C8J30_10229, A0A318U0Q8)
  GTP + 4 H2O = 2,5-diamino-6-hydroxy-4-(5-phosphoribosylamino)-pyrimidine + formate + 2 phosphate + 3 H(+) [RHEA:23704]
Step 2 of 4: diaminohydroxyphosphoribosylaminopyrimidine deaminase (EC 3.5.4.26); 5-amino-6-(5-phosphoribosylamino)uracil reductase (EC 1.1.1.193). Genes: C8J30_11528 (A0A318TSF1)
  2,5-diamino-6-hydroxy-4-(5-phosphoribosylamino)-pyrimidine + H2O + H(+) = 5-amino-6-(5-phospho-D-ribosylamino)uracil + NH4(+) [RHEA:21868]
  5-amino-6-(5-phospho-D-ribitylamino)uracil + NADP(+) = 5-amino-6-(5-phospho-D-ribosylamino)uracil + NADPH + H(+) [RHEA:17845]

Sub-pathway: riboflavin from 2-hydroxy-3-oxobutyl phosphate and 5-amino-6-(D-ribitylamino)uracil
Step 1 of 2: 6,7-dimethyl-8-ribityllumazine synthase (EC 2.5.1.78). Genes: ribH (C8J30_11522, A0A318TSF0)
  (2S)-2-hydroxy-3-oxobutyl phosphate + 5-amino-6-(D-ribitylamino)uracil = 6,7-dimethyl-8-(1-D-ribityl)lumazine + phosphate + 2 H2O + H(+) [RHEA:26152]
